Organism: Pedobacter hiemivivus. Proteins placed by automatic annotation (unreviewed entries).

Sub-pathway: glycine from L-serine
Step 1 of 1: glycine hydroxymethyltransferase (EC 2.1.2.1). Genes: glyA (EZ444_12225, A0A4V5PDH4)
  (6R)-5,10-methylene-5,6,7,8-tetrahydrofolate + glycine + H2O = (6S)-5,6,7,8-tetrahydrofolate + L-serine [RHEA:15481]

Pathway: glycine biosynthesis (amino-acid biosynthesis) in Pedobacter hiemivivus.
